Adenosylcobalamin biosynthesis in Marinobacter profundi

Class: Cofactor biosynthesis. Proteins placed by automatic annotation (unreviewed entries).

Sub-pathway: adenosylcobalamin from cob(II)yrinate a,c-diamide
Step 2 of 7: corrinoid adenosyltransferase (EC 2.5.1.17). Genes: cobO (CLH61_09720, A0A2G1ULL4), CLH61_01330 (A0A2G1UQE4)
  2 cob(II)alamin + reduced [electron-transfer flavoprotein] + 2 ATP = 2 adenosylcob(III)alamin + 2 triphosphate + oxidized [electron-transfer flavoprotein] + 3 H(+) [RHEA:28671]
  2 cob(II)yrinate a,c diamide + reduced [electron-transfer flavoprotein] + 2 ATP = 2 adenosylcob(III)yrinate a,c-diamide + 2 triphosphate + oxidized [electron-transfer flavoprotein] + 3 H(+) [RHEA:11528]
Step 5 of 7: adenosylcobinamide-phosphate guanylyltransferase (EC 2.7.7.62); adenosylcobinamide kinase (EC 2.7.1.156). Genes: CLH61_09670 (A0A2G1ULR5)
  adenosylcob(III)inamide phosphate + GTP + H(+) = adenosylcob(III)inamide-GDP + diphosphate [RHEA:22712]
  adenosylcob(III)inamide + ATP = adenosylcob(III)inamide phosphate + ADP + H(+) [RHEA:15769]
  adenosylcob(III)inamide + GTP = adenosylcob(III)inamide phosphate + GDP + H(+) [RHEA:15765]
Step 7 of 7: adenosylcobinamide-GDP ribazoletransferase (EC 2.7.8.26). Genes: cobS (CLH61_09790, A0A2G1ULM9)
  alpha-ribazole 5'-phosphate + adenosylcob(III)inamide-GDP = adenosylcob(III)alamin 5'-phosphate + GMP + H(+) [RHEA:23560]
  alpha-ribazole + adenosylcob(III)inamide-GDP = adenosylcob(III)alamin + GMP + H(+) [RHEA:16049]

Not placed at a step:
Member: threonine-phosphate decarboxylase (EC 4.1.1.81). Genes: CLH61_09690 (A0A2G1ULN8)
  O-phospho-L-threonine + H(+) = (R)-1-aminopropan-2-yl phosphate + CO2 [RHEA:11492]
Other members. Genes: cobQ (CLH61_09725, A0A2G1ULN3), cobD (CLH61_09685, A0A2G1UM01)
